Organism: Solanum tuberosum
Source: MapMan bin assignment (Mercator4 v7, UniTato)

Genes assigned to this bin (2):
- Soltu.DM.02G032440
- Soltu.DM.03G035600

MapMan bin: Vesicle trafficking > anterograde trafficking > Coat protein II (COPII) coatomer machinery > coat protein complex > scaffold component *(Sec13)
Identifier: 22.1.1.1.1
Parent bin: Vesicle trafficking > anterograde trafficking > Coat protein II (COPII) coatomer machinery > coat protein complex
